2787628.3 (emmamglass/ProbioticsAndWomensHealth): Glycerolipid metabolism
Organism: Treponema peruense
3 reactions and 3 genes.
The model file names no subsystems; reactions are grouped by the subsystem or pathway that their identifiers have in BiGG, VMH, KEGG or MetaCyc, so a group may be only a fragment of its pathway.
Identifiers like bcl:ABC0854 are KEGG genes, often of other species, which seem to stand in for this genome's matching genes.

reaction | equation | compartment | EC | gene rule | PMID
Sn-Glycerol-3-Phosphate Phosphohydrolase | Glycerol-3-phosphate + H2O => Glycerol + Phosphate | cytosol | 3.1.3.21 | bcl:ABC0854 | -
Monoacylglycerol Acylhydrolase | Glyceride + H2O <=> Carboxylic acid + H+ + Glycerol | cytosol | 3.1.1.23, 3.1.1.79 | nod:FOH10_07100 | -
Digalactosyl-diacylglycerol galactohydrolase | 2,3-Di-O-acyl-1-O-(6-O-alpha-D-galactosyl-beta-D-galactosyl)-D- glycerol + H2O <=> MGDG + alpha-D-Galactose | cytosol | 3.2.1.22 | rho:RHOM_11480 | -

Genes: bcl:ABC0854, rho:RHOM_11480, nod:FOH10_07100